# LAP3
Organism: Homo sapiens
Evidence: text mining, prediction, high-throughput screens or automatic expansion of pathway diagrams; not curated as such by hand
Identifier: P28838
Protein name: Cytosol aminopeptidase

Text-mined or predicted regulation:
- Transcription factors without a cited paper, each regulates transcription of LAP3: CEBPA, CTCF, E2F4, EGR1, ETS1, FOXA1, GATA2, HNF4A, SOX2, TFAP2C [PAZAR, DoRothEA confidence D]; STAT2 [ENCODE-proximal, HOCOMOCO, ReMap, DoRothEA confidence C]